MapMan bin: Protein translocation > endoplasmic reticulum > co-translational insertion system > SRP (signal recognition particle) complex > component SRP14
Species: Manihot esculenta
Database: MapMan bin assignment (MapMan store resource 540)
Identifier: 23.3.1.1.4
Parent bin: Protein translocation > endoplasmic reticulum > co-translational insertion system > SRP (signal recognition particle) complex

Genes assigned to this bin (3):
- LOC110626121 (signal recognition particle 14 kDa protein)
- LOC110613192 (signal recognition particle 14 kDa protein)
- LOC110603426 (signal recognition particle 14 kDa protein)
